# Phenylethylamine Metabolism (SMP0469317)

Organism: Parabacteroides goldsteinii dnLKV18
Category: Metabolite Pathway / Metabolic
Propagated by homology from SMP0002041

## Description
The process of phenylethylamine metabolism starts with 2-phenylethylamine interacting with an oxygen molecule and a water molecule in the periplasmic space through a phenylethylamine oxidase. This reaction results in the release of a hydrogen peroxide, ammonium and phenylacetaldehyde. Phenylacetaldehyde is introduced into the cytosol and degraded into phenylacetate by reaction with a phenylacetaldehyde dehydrogenase. This reaction involves phenylacetaldehyde interacting with NAD, and a water molecule and then resulting in the release of NADH, and 2 hydrogen ion. Phenylacetate is then degraded. The first step involves phenylacetate interacting with an coenzyme A and an ATP driven phenylacetate-CoA ligase resulting in the release of a AMP, a diphosphate and a phenylacetyl-CoA. This resulting compound the interacts with a hydrogen ion, NADPH, and oxygen molecule through a ring 1,2-phenylacetyl-CoA epoxidase protein complex resulting in the release of a water molecule, an NADP and a 2-(1,2-epoxy-1,2-dihydrophenyl)acetyl-CoA. This compound is then metabolized by a ring 1,2 epoxyphenylacetyl-CoA isomerase resulting in a 2-oxepin-2(3H)-ylideneacetyl-CoA. This compound is then hydrolated through a oxepin-CoA hydrolase resulting in a 3-oxo-5,6-didehydrosuberyl-CoA semialdehyde. This commpound then interacts with a water molecule and NADP driven 3-oxo-5,6-dehydrosuberyl-CoA semialadehyde dehydrogenase resulting in 2 hydrogen ions, a NADPH and a 3-oxo-5,6-didehydrosuberyl-CoA. The resulting compound interacts with a coenzyme A and a 3-oxo-5,6 dehydrosuberyl-CoA thiolase resulting in an acetyl-CoA and a 2,3-didehydroadipyl-CoA. This resulting compound is the hydrated by a 2,3-dehydroadipyl-CoA hydratas resulting in a 3-hydroxyadipyl-CoA whuch is dehydrogenated through an NAD driven 3-hydroxyadipyl-CoA dehydrogenase resulting in a NADH, a hydrogen ion and a 3-oxoadipyl-CoA. The latter compound then interacts with conezyme A through a beta-ketoadipyl-CoA thiolase resulting in an acetyl-CoA and a succinyl-CoA. The succinyl-CoA is then integrated into the TCA cycle.

## Proteins
Phenylacetate-coenzyme A ligase; 3-oxoacyl-[acyl-carrier-protein] synthase 2; Reductase

## Genes in the diagram
C803_01471, C803_01472, C803_00279, C803_04374, mtaD, C803_03013, menB, C803_03510, C803_03414

## Compounds and other labels in the diagram
2,3-didehydroadipyl-CoA; 2-(1,2-Epoxy-1,2-dihydrophenyl)acetyl-CoA; 2-Oxepin-2(3H)-ylideneacetyl-CoA; 3-Hydroxyadipyl-CoA; 3-Oxo-5,6-dehydrosuberyl-CoA; 3-Oxo-5,6-dehydrosuberyl-CoA semialdehyde; 3-Oxoadipyl-CoA; Acetyl-CoA; Adenosine monophosphate; Adenosine triphosphate; Ammonium; Coenzyme A; Copper; Hydrogen Ion; Hydrogen peroxide; Lactaldehyde; NAD; NADH; NADP; NADPH; Oxygen; Phenylacetaldehyde; Phenylacetic acid; Phenylacetyl-CoA; Phenylethylamine; Protein; Pyrophosphate; Succinyl-CoA; Topaquinone; Water